# Biosynthesis of unsaturated fatty acids - Francisella salina
KEGG pathway frt01040
Organism: Francisella salina (Prokaryotes > Bacteria > other Gammaproteobacteria > Francisella)
Derived from the reference map by orthology, which does not show that the pathway is active here.
Class: Metabolism > Lipid metabolism

[Reactions]
Stearoyl-CoA => Oleoyl-CoA. Stearoyl-CoA + 2 Ferrocytochrome b5 + Oxygen + 2 H+ <=> Oleoyl-CoA + 2 Ferricytochrome b5 + 2 H2O (R02222, EC 1.14.19.1). Catalysed by stearoyl-CoA desaturase (Delta-9 desaturase): Fatty acid desaturase (F7308_0647), Fatty acid desaturase (F7308_0810).
Palmitoyl-CoA => Palmitoleoyl-CoA. Palmitoyl-CoA + 2 Ferrocytochrome b5 + Oxygen + 2 H+ <=> Palmitoleoyl-CoA + 2 Ferricytochrome b5 + 2 H2O (R12173, EC 1.14.19.1). Catalysed by stearoyl-CoA desaturase (Delta-9 desaturase): Fatty acid desaturase.
